1578165.6 (emmamglass/ProbioticsAndWomensHealth): Exchange and demand reactions
Organism: Mycobacteroides saopaulense
45 reactions.

Boundary reactions, extracellular, both ways: L-Methionine; Folate; PAN; Riboflavin; Mg; Cl-; L-Phenylalanine; L-Proline; Tetrathionate; Fe2+; L-Tyrosine; BIOT; Nicotinamide; Ca2+; Mn2+; Na+; Pyridoxol; L-Leucine; Thyminose; K+; Sulfate; Thiamin; Co2+; Phosphate; L-Tryptophan; L-Valine; H+; methymenaquinol 7; H2O; Sulfite; L-Alanine; L-Arginine; L-Asparagine; L-Aspartate; L-Cysteine; L-Glutamine; L-Glutamate; Glycine; L-Histidine; L-Isoleucine; L-Lysine; L-Serine; L-Threonine; D-Glucose.
Boundary reactions, cytosol, leaves the system: Biomass.